Pathway: Riboflavin metabolism - Thermovibrio ammonificans
KEGG pathway tam00740
Organism: Thermovibrio ammonificans (Prokaryotes > Bacteria > Aquificota > Thermovibrio)
Projected from a reference pathway through KEGG orthologs, so not all of it need apply to this organism.
Class: Metabolism > Metabolism of cofactors and vitamins

Riboflavin biosynthesis, plants and bacteria, GTP => riboflavin/FMN/FAD (module M00125, partly present):
1. GTP => 2,5-Diamino-6-(5-phospho-D-ribosylamino)pyrimidin-4(3H)-one. GTP + 4 H2O <=> Formate + 2,5-Diamino-6-(5-phospho-D-ribosylamino)pyrimidin-4(3H)-one + 2 Orthophosphate (R00425, EC 3.5.4.25). Catalysed by 3,4-dihydroxy 2-butanone 4-phosphate synthase / GTP cyclohydrolase II: Theam_0137.
2. 2,5-Diamino-6-(5-phospho-D-ribosylamino)pyrimidin-4(3H)-one => 5-Amino-6-(5'-phosphoribosylamino)uracil. 2,5-Diamino-6-(5-phospho-D-ribosylamino)pyrimidin-4(3H)-one + H2O <=> 5-Amino-6-(5'-phosphoribosylamino)uracil + Ammonia (R03459, EC 3.5.4.26). Catalysed by diaminohydroxyphosphoribosylaminopyrimidine deaminase / 5-amino-6-(5-phosphoribosylamino)uracil reductase: Theam_1166.
3. 5-Amino-6-(5'-phosphoribosylamino)uracil => 5-Amino-6-(5'-phospho-D-ribitylamino)uracil. 5-Amino-6-(5'-phospho-D-ribitylamino)uracil + NADP+ <=> 5-Amino-6-(5'-phosphoribosylamino)uracil + NADPH + H+ (R03458, EC 1.1.1.193). Catalysed by diaminohydroxyphosphoribosylaminopyrimidine deaminase / 5-amino-6-(5-phosphoribosylamino)uracil reductase: Theam_1166.
4. 5-Amino-6-(5'-phospho-D-ribitylamino)uracil => 5-Amino-6-(1-D-ribitylamino)uracil. Reaction R07280. No gene is listed for this step.
5. New starting compound: D-Ribulose 5-phosphate => L-3,4-Dihydroxybutan-2-one 4-phosphate. D-Ribulose 5-phosphate <=> L-3,4-Dihydroxybutan-2-one 4-phosphate + Formate (R07281, EC 4.1.99.12). Catalysed by 3,4-dihydroxy 2-butanone 4-phosphate synthase / GTP cyclohydrolase II: Theam_0137.
6. 5-Amino-6-(1-D-ribitylamino)uracil + L-3,4-Dihydroxybutan-2-one 4-phosphate => 6,7-Dimethyl-8-(D-ribityl)lumazine. 5-Amino-6-(1-D-ribitylamino)uracil + L-3,4-Dihydroxybutan-2-one 4-phosphate <=> 6,7-Dimethyl-8-(D-ribityl)lumazine + 2 H2O + Orthophosphate (R04457, EC 2.5.1.78). Catalysed by 6,7-dimethyl-8-ribityllumazine synthase: Theam_0910.
7. 6,7-Dimethyl-8-(D-ribityl)lumazine => Riboflavin. 2 6,7-Dimethyl-8-(D-ribityl)lumazine <=> Riboflavin + 5-Amino-6-(1-D-ribitylamino)uracil (R00066, EC 2.5.1.9). Catalysed by riboflavin synthase: Theam_0448.
8. Riboflavin => FMN. ATP + Riboflavin <=> ADP + FMN (R00549, EC 2.7.1.26). Catalysed by riboflavin kinase / FMN adenylyltransferase: Theam_1196.
9. FMN => FAD. ATP + FMN <=> Diphosphate + FAD (R00161, EC 2.7.7.2). Catalysed by riboflavin kinase / FMN adenylyltransferase: Theam_1196.

Further reactions:
2,5-Diamino-6-(5-phospho-D-ribosylamino)pyrimidin-4(3H)-one => 2,5-Diamino-6-(5-phospho-D-ribitylamino)pyrimidin-4(3H)-one. 2,5-Diamino-6-(5-phospho-D-ribosylamino)pyrimidin-4(3H)-one + NADH + H+ <=> 2,5-Diamino-6-(5-phospho-D-ribitylamino)pyrimidin-4(3H)-one + NAD+ (R09375, EC 1.1.1.302). Catalysed by 2,5-diamino-6-(ribosylamino)-4(3H)-pyrimidinone 5'-phosphate reductase: Theam_0452.
2,5-Diamino-6-(5-phospho-D-ribosylamino)pyrimidin-4(3H)-one => 2,5-Diamino-6-(5-phospho-D-ribitylamino)pyrimidin-4(3H)-one. 2,5-Diamino-6-(5-phospho-D-ribosylamino)pyrimidin-4(3H)-one + NADPH + H+ <=> 2,5-Diamino-6-(5-phospho-D-ribitylamino)pyrimidin-4(3H)-one + NADP+ (R09376, EC 1.1.1.302). Catalysed by 2,5-diamino-6-(ribosylamino)-4(3H)-pyrimidinone 5'-phosphate reductase: Theam_0452.
Dimethylallyl phosphate + Reduced FMN => Prenylated FMNH2. Dimethylallyl phosphate + Reduced FMN <=> Prenylated FMNH2 + Orthophosphate (R11225, EC 2.5.1.129). Catalysed by flavin prenyltransferase: Theam_0492.
